Organism: Apteryx owenii. Proteins placed by automatic annotation (unreviewed entries).

Sub-pathway: phosphatidylethanolamine from CDP-diacylglycerol
Step 2 of 2: phosphatidylserine decarboxylase (EC 4.1.1.65). Genes: PISD (A0A8B9PSS9)
  a 1,2-diacyl-sn-glycero-3-phospho-L-serine + H(+) = a 1,2-diacyl-sn-glycero-3-phosphoethanolamine + CO2 [RHEA:20828]

Not placed at a step:
Other members. Genes: ENSAOWG00000002424.1 (A0A8B9NY86), ENSAOWG00000011609.1 (A0A8B9PZD5)

Pathway: phosphatidylethanolamine biosynthesis (phospholipid metabolism) in Apteryx owenii.
